Organism: Eragrostis curvula
Source: MapMan bin assignment (PLAZA 5.0)

Genes assigned to this bin (2):
- EJB05_16380
- EJB05_51143

MapMan bin: Chromatin organisation > DNA methylation > RNA-independent DNA methylation > ASI1-AIPP1-EDM2 chromatin silencing regulator complex > component ASI1/IBM2
Identifier: 12.5.2.5.1
Parent bin: Chromatin organisation > DNA methylation > RNA-independent DNA methylation > ASI1-AIPP1-EDM2 chromatin silencing regulator complex
